# Integrin signaling - Primulina eburnea
KEGG pathway pebu04518
Organism: Primulina eburnea (Eukaryotes > Plants > Eudicots > African violet family)
Genes are placed on KEGG's reference pathway by orthology. The organism may not use every step.

[Genes]
  140805954: rac-like GTP-binding protein RHO1 [K04392]
  140809103: rac-like GTP-binding protein ARAC3 [K04392]
  140812674: rac-like GTP-binding protein RHO1 [K04392]
  140822090: rac-like GTP-binding protein 5 [K04392]
  140822829: rac-like GTP-binding protein 3 isoform X1 [K04392]
  140823749: rac-like GTP-binding protein ARAC3 [K04392]
  140825428: rac-like GTP-binding protein ARAC7 [K04392]
  140826666: rac-like GTP-binding protein RAC2 [K04392]
  140827280: rac-like GTP-binding protein 5 [K04392]
  140832298: rac-like GTP-binding protein ARAC7 [K04392]
  140836020: rac-like GTP-binding protein RAC13 [K04392]
  140836463: rac-like GTP-binding protein ARAC1 [K04392]
  140838364: rac-like GTP-binding protein ARAC1 [K04392]
  140841808: rac-like GTP-binding protein 5 [K04392]
  140810879: shaggy-related protein kinase kappa isoform X1 [K03083; EC 2.7.11.26]
  140811487: shaggy-related protein kinase kappa-like [K03083; EC 2.7.11.26]
  140813794: shaggy-related protein kinase kappa-like [K03083; EC 2.7.11.26]
  140813872: shaggy-related protein kinase kappa-like [K03083; EC 2.7.11.26]
  140823831: LOW QUALITY PROTEIN: serine/threonine-protein kinase TOR-like [K07203; EC 2.7.11.1]
